Organism: Caballeronia cordobensis. Proteins placed by automatic annotation (unreviewed entries).

Sub-pathway: xanthine from guanine
Step 1 of 1: guanine deaminase (EC 3.5.4.3). Genes: AWB70_05754 (A0A158J210)
  guanine + H2O + H(+) = xanthine + NH4(+) [RHEA:14665]

Pathway: guanine degradation (purine metabolism) in Caballeronia cordobensis.
